Organism: Corallococcus macrosporus DSM 14697. Proteins placed by automatic annotation (unreviewed entries).

Member: molybdopterin synthase (EC 2.8.1.12). Genes: MYMAC_002525 (A0A250JTG1)
  2 [molybdopterin-synthase sulfur-carrier protein]-C-terminal-Gly-aminoethanethioate + cyclic pyranopterin phosphate + H2O = molybdopterin + 2 [molybdopterin-synthase sulfur-carrier protein]-C-terminal Gly-Gly + 2 H(+) [RHEA:26333]
Member: molybdopterin molybdotransferase (EC 2.10.1.1). Genes: MYMAC_004122 (A0A250JXC0), MYMAC_007137 (A0A286NWC9)
  adenylyl-molybdopterin + molybdate = Mo-molybdopterin + AMP + H(+) [RHEA:35047]
Member: GTP 3',8-cyclase (EC 4.1.99.22). Genes: moaA (MYMAC_004143, A0A250JZI0)
  GTP + AH2 + S-adenosyl-L-methionine = (8S)-3',8-cyclo-7,8-dihydroguanosine 5'-triphosphate + 5'-deoxyadenosine + L-methionine + A + H(+) [RHEA:49576]
Other members. Genes: MYMAC_002012 (A0A250JRA7), MYMAC_002734 (A0A250JUF2)

Pathway: molybdopterin biosynthesis (cofactor biosynthesis) in Corallococcus macrosporus DSM 14697.
